Organism: Trochodendron aralioides
Source: MapMan bin assignment (PLAZA 5.0)

Genes assigned to this bin (3):
- TAR374G0744
- TAR629G1301
- TAR636G2341

MapMan bin: Protein biosynthesis > translation initiation > Pre-Initiation Complex (PIC) module > eIF1 PIC assembly factor activity > assembly factor (eIF1A)
Identifier: 17.4.1.1.2
Parent bin: Protein biosynthesis > translation initiation > Pre-Initiation Complex (PIC) module > eIF1 PIC assembly factor activity
